IMP biosynthesis via de novo pathway in Xylanimonas allomyrinae

Class: Purine metabolism. Proteins placed by automatic annotation (unreviewed entries).

Sub-pathway: IMP from 5-formamido-1-(5-phospho-D-ribosyl)imidazole-4-carboxamide
Step 1 of 1: IMP cyclohydrolase (EC 3.5.4.10); phosphoribosylaminoimidazolecarboxamide formyltransferase (EC 2.1.2.3). Genes: purH (ET495_16330, A0A4P6F2D6)
  IMP + H2O = 5-formamido-1-(5-phospho-D-ribosyl)imidazole-4-carboxamide [RHEA:18445]
  (6R)-10-formyltetrahydrofolate + 5-amino-1-(5-phospho-beta-D-ribosyl)imidazole-4-carboxamide = 5-formamido-1-(5-phospho-D-ribosyl)imidazole-4-carboxamide + (6S)-5,6,7,8-tetrahydrofolate [RHEA:22192]

Sub-pathway: N(1)-(5-phospho-D-ribosyl)glycinamide from 5-phospho-alpha-D-ribose 1-diphosphate
Step 1 of 2: amidophosphoribosyltransferase (EC 2.4.2.14). Genes: purF (ET495_11385, A0A4P6EMZ1)
  5-phospho-beta-D-ribosylamine + L-glutamate + diphosphate = 5-phospho-alpha-D-ribose 1-diphosphate + L-glutamine + H2O [RHEA:14905]
Step 2 of 2: phosphoribosylamine--glycine ligase (EC 6.3.4.13). Genes: purD (ET495_11765, A0A4P6EM72)
  5-phospho-beta-D-ribosylamine + glycine + ATP = N(1)-(5-phospho-beta-D-ribosyl)glycinamide + ADP + phosphate + H(+) [RHEA:17453]

Sub-pathway: N(2)-formyl-N(1)-(5-phospho-D-ribosyl)glycinamide from N(1)-(5-phospho-D-ribosyl)glycinamide (10-formyl THF route)
Step 1 of 1: phosphoribosylglycinamide formyltransferase 1 (EC 2.1.2.2). Genes: purN (ET495_16260, A0A4P6ESJ4)
  N(1)-(5-phospho-beta-D-ribosyl)glycinamide + (6R)-10-formyltetrahydrofolate = N(2)-formyl-N(1)-(5-phospho-beta-D-ribosyl)glycinamide + (6S)-5,6,7,8-tetrahydrofolate + H(+) [RHEA:15053]

Sub-pathway: 5-amino-1-(5-phospho-D-ribosyl)imidazole from N(2)-formyl-N(1)-(5-phospho-D-ribosyl)glycinamide
Step 1 of 2: phosphoribosylformylglycinamidine synthase (EC 6.3.5.3). Genes: purL (ET495_11550, A0A4P6ELS8)
  N(2)-formyl-N(1)-(5-phospho-beta-D-ribosyl)glycinamide + L-glutamine + ATP + H2O = 2-formamido-N(1)-(5-O-phospho-beta-D-ribosyl)acetamidine + L-glutamate + ADP + phosphate + H(+) [RHEA:17129]
Step 1 of 2: phosphoribosylformylglycinamidine synthase (EC 6.3.5.3); glutaminase (EC 3.5.1.2). Genes: purQ (ET495_11725, A0A4P6ETS9)
  N(2)-formyl-N(1)-(5-phospho-beta-D-ribosyl)glycinamide + L-glutamine + ATP + H2O = 2-formamido-N(1)-(5-O-phospho-beta-D-ribosyl)acetamidine + L-glutamate + ADP + phosphate + H(+) [RHEA:17129]
  L-glutamine + H2O = L-glutamate + NH4(+) [RHEA:15889]
Step 2 of 2: phosphoribosylformylglycinamidine cyclo-ligase (EC 6.3.3.1). Genes: purM (ET495_11380, A0A4P6EMT0)
  2-formamido-N(1)-(5-O-phospho-beta-D-ribosyl)acetamidine + ATP = 5-amino-1-(5-phospho-beta-D-ribosyl)imidazole + ADP + phosphate + H(+) [RHEA:23032]

Sub-pathway: 5-amino-1-(5-phospho-D-ribosyl)imidazole-4-carboxylate from 5-amino-1-(5-phospho-D-ribosyl)imidazole (N5-CAIR route)
Step 2 of 2: 5-(carboxyamino)imidazole ribonucleotide mutase (EC 5.4.99.18). Genes: purE (ET495_09280, A0A4P6EQK4)
  5-carboxyamino-1-(5-phospho-D-ribosyl)imidazole + H(+) = 5-amino-1-(5-phospho-D-ribosyl)imidazole-4-carboxylate [RHEA:13193]

Sub-pathway: 5-amino-1-(5-phospho-D-ribosyl)imidazole-4-carboxamide from 5-amino-1-(5-phospho-D-ribosyl)imidazole-4-carboxylate
Step 1 of 2: phosphoribosylaminoimidazolesuccinocarboxamide synthase (EC 6.3.2.6). Genes: purC (ET495_11760, A0A4P6EPR5)
  5-amino-1-(5-phospho-D-ribosyl)imidazole-4-carboxylate + L-aspartate + ATP = (2S)-2-[5-amino-1-(5-phospho-beta-D-ribosyl)imidazole-4-carboxamido]succinate + ADP + phosphate + 2 H(+) [RHEA:22628]
Step 2 of 2: adenylosuccinate lyase (EC 4.3.2.2). Genes: ET495_12160 (A0A4P6EPL5)
  N(6)-(1,2-dicarboxyethyl)-AMP = fumarate + AMP [RHEA:16853]
  (2S)-2-[5-amino-1-(5-phospho-beta-D-ribosyl)imidazole-4-carboxamido]succinate = 5-amino-1-(5-phospho-beta-D-ribosyl)imidazole-4-carboxamide + fumarate [RHEA:23920]

Sub-pathway: formate from 10-formyl-5,6,7,8-tetrahydrofolate
Step 1 of 1: formyltetrahydrofolate deformylase (EC 3.5.1.10). Genes: purU (ET495_16370, A0A4P6EQ60)
  (6R)-10-formyltetrahydrofolate + H2O = (6S)-5,6,7,8-tetrahydrofolate + formate + H(+) [RHEA:19833]
